Organism: Fibrisoma limi BUZ 3. Proteins placed by automatic annotation (unreviewed entries).

Sub-pathway: XMP from IMP
Step 1 of 1: IMP dehydrogenase (EC 1.1.1.205). Genes: guaB (BN8_00785, I2GD60)
  IMP + NAD(+) + H2O = XMP + NADH + H(+) [RHEA:11708]

Pathway: XMP biosynthesis via de novo pathway (purine metabolism) in Fibrisoma limi BUZ 3.
